DNA replication in Paraphotobacterium marinum

Class: Genetic information processing. Proteins placed by automatic annotation (unreviewed entries).

Member: ribonucleoside-diphosphate reductase (EC 1.17.4.1). Genes: CF386_06125 (A0A220VE33)
  a 2'-deoxyribonucleoside 5'-diphosphate + [thioredoxin]-disulfide + H2O = a ribonucleoside 5'-diphosphate + [thioredoxin]-dithiol [RHEA:23252]
Other members. Genes: CF386_06120 (A0A220VFY6)
